UDP-alpha-D-glucuronate biosynthesis in Rasiella rasia

Class: Nucleotide-sugar biosynthesis. Proteins placed by automatic annotation (unreviewed entries).

Sub-pathway: UDP-alpha-D-glucuronate from UDP-alpha-D-glucose
Step 1 of 1: UDP-glucose 6-dehydrogenase (EC 1.1.1.22). Genes: G5B37_10245 (A0A6G6GQD8)
  UDP-alpha-D-glucose + 2 NAD(+) + H2O = UDP-alpha-D-glucuronate + 2 NADH + 3 H(+) [RHEA:23596]
